One subsystem of Gut microbiome atlas model msp_0448, a genome-scale metabolic model of unclassified Lachnospiraceae (metagenomic species pangenome msp_0448): 12 reactions.
The model file names no subsystems; reactions are grouped by the subsystem or pathway that their identifiers have in BiGG, VMH, KEGG or MetaCyc, so a group may be only a fragment of its pathway.

reaction | equation | compartment | EC | gene rule | PMID
rxn01487 | 3 NADPH + 3 H+ + Geranylgeranyl diphosphate -> 3 NADP + Phytyl diphosphate | cytosol | 1.3.1.83 | - | -
(R)-Mevalonate:NAD+ oxidoreductase (CoA-acetylating) | 2 NAD + CoA + Mevalonic acid <-> 2 NADH + 2 H+ + HMG-CoA | cytosol | 1.1.1.88 | - | -
ATP:(R)-5-phosphomevalonate phosphotransferase | ATP + 5-phosphomevalonate <-> ADP + 5-diphosphomevalonate | cytosol | 2.7.4.2 | - | -
ATP:(R)-5-diphosphomevalonate carboxy-lyase (dehydrating) | ATP + 5-diphosphomevalonate -> ADP + Phosphate + CO2 + Isopentenyldiphosphate | cytosol | 4.1.1.33 | - | -
Isopentenyl-diphosphate delta3-delta2-isomerase | Isopentenyldiphosphate <-> DMAPP | cytosol | 5.3.3.2 | - | -
Dimethylallyl-diphosphate:isopentenyl-diphosphate | Isopentenyldiphosphate + DMAPP -> PPi + Geranyldiphosphate | cytosol | 2.5.1.1, 2.5.1.10, 2.5.1.29 | - | -
Geranyl-diphosphate:isopentenyl-diphosphate geranyltrans-transferase | Isopentenyldiphosphate + Geranyldiphosphate -> PPi + Farnesyldiphosphate | cytosol | 2.5.1.1, 2.5.1.10, 2.5.1.29 | - | -
Hexaprenyl-pyrophosphate-synthase | 3 Isopentenyldiphosphate + Farnesyldiphosphate -> 3 PPi + all-trans-Hexaprenyl diphosphate | cytosol | 2.5.1.83 | - | -
di-trans,poly-cis-Decaprenyl-diphosphate:isopentenyl-diphosphate | 7 Isopentenyldiphosphate + trans,trans,cis-Geranylgeranyl diphosphate -> 7 PPi + Bactoprenyl diphosphate | cytosol | 2.5.1.31 | - | -
ATP: 4-(Cytidine 5'-diphospho)-2-C-methyl-D-erythritol | ATP + 4--cytidine5-diphospho-2-C-methyl-D-erythritol <-> ADP + 2-phospho-4--cytidine5-diphospho-2-C-methyl-D-erythritol | cytosol | 2.7.1.148 | - | -
isopentenyl-diphosphate:NAD(P)+ oxidoreductase | NADPH + H+ + 1-Hydroxy-2-methyl-2-butenyl 4-diphosphate -> H2O + NADP + Isopentenyldiphosphate | cytosol | 1.17.1.2 | - | -
1-hydroxy-2-methyl-2-(E)-butenyl 4-diphosphate reductase (dmpp) | NADH + H+ + 1-Hydroxy-2-methyl-2-butenyl 4-diphosphate -> H2O + NAD + DMAPP | cytosol | 1.17.1.2 | - | -

Subsystem: Terpenoid backbone biosynthesis